PpGpp biosynthesis in Eshraghiella crossota DSM 2876

Class: Purine metabolism. Proteins placed by automatic annotation (unreviewed entries).

Sub-pathway: ppGpp from GTP
Step 1 of 2: GTP diphosphokinase (EC 2.7.6.5). Genes: BUTYVIB_00976 (D4RYR8)
  GTP + ATP = guanosine 3'-diphosphate 5'-triphosphate + AMP [RHEA:22088]

Not placed at a step:
Other members. Genes: BUTYVIB_00161 (D4RW31), BUTYVIB_01715 (D4S0U5)
